AGORA2 Novosphingobium aricivorans DSM 12444: Plant polysaccharide degradation
Organism: Novosphingobium aricivorans DSM 12444
4 reactions and 1 gene.
Reactions are grouped by the subsystem they have in other AGORA2 strains.

1. a-galactosidase (melibiose), EC 3.2.1.22
   H2O + Melibiose -> D-Galactose + D-glucose  (cytoplasm)
   Genes: SARO_RS09405

2. a-galactosidase (stachyose), EC 3.2.1.22
   H2O + Stachyose <-> D-Galactose + Raffinose  (cytoplasm)
   Genes: SARO_RS09405

3. Raffinose galactohydrolase, EC 3.2.1.22
   H2O + Raffinose -> D-Galactose + Sucrose  (cytoplasm)
   Genes: SARO_RS09405

4. sucrose hydrolyzing enzyme, EC 3.2.1.26
   H2O + Sucrose -> D-Fructose + D-glucose  (cytoplasm)